CDP-diacylglycerol biosynthesis in Actinacidiphila yanglinensis

Class: Phospholipid metabolism. Proteins placed by automatic annotation (unreviewed entries).

Sub-pathway: CDP-diacylglycerol from sn-glycerol 3-phosphate
Step 3 of 3: phosphatidate cytidylyltransferase (EC 2.7.7.41). Genes: SAMN05216223_12674 (A0A1H6E4W9)
  a 1,2-diacyl-sn-glycero-3-phosphate + CTP + H(+) = a CDP-1,2-diacyl-sn-glycerol + diphosphate [RHEA:16229]
